Organism: Jatropha curcas
Source: PlantRegMap (part 5 of 5)
Method: promoter scan with the factor's binding motif, no further support

Genes with the motif in their promoter, continued:
Jcr4S00239.60, Jcr4S11092.30, Jcr4S05407.10, Jcr4S00570.10, Jcr4S00192.10, Jcr4S03519.30, Jcr4S23215.10, Jcr4S02014.10, Jcr4S00669.40, Jcr4S00654.50, Jcr4S00616.90, Jcr4S07092.30, Jcr4S05771.20, Jcr4S03730.30, Jcr4U34588.10, Jcr4S17365.20, Jcr4S11225.30, Jcr4S09350.20, Jcr4S19879.10, Jcr4S07981.50, Jcr4S09012.10, Jcr4S00686.80, Jcr4S00074.160, Jcr4U29921.30, Jcr4S01360.50,
Jcr4U36861.10, Jcr4S01015.60, Jcr4S13593.10, Jcr4S03929.30, Jcr4S01901.30, Jcr4S02704.30, Jcr4S16785.10, Jcr4S19820.20, Jcr4S05940.10, Jcr4S00034.210, Jcr4S07743.10, Jcr4S01542.100, Jcr4S05083.10, Jcr4S16827.20, Jcr4S16283.10, Jcr4S00262.70, Jcr4S06094.10, Jcr4S16347.10, Jcr4S18947.10, Jcr4S00036.240, Jcr4S10874.10, Jcr4S08940.10, Jcr4S03146.90, Jcr4S00632.70, Jcr4S09212.10,
Jcr4S03937.10, Jcr4S06394.10, Jcr4S00307.60, Jcr4S01717.20, Jcr4U28813.10, Jcr4S19731.50, Jcr4U36344.10, Jcr4S00699.10, Jcr4S01232.10, Jcr4S01059.70, Jcr4S01272.30, Jcr4S00002.50, Jcr4S26977.10, Jcr4S12905.10, Jcr4S08474.10, Jcr4S04717.80, Jcr4S20839.20, Jcr4S00004.130, Jcr4S01814.20, Jcr4S00121.110, Jcr4S04722.30, Jcr4S17025.20, Jcr4S04034.20, Jcr4S00049.180, Jcr4S03186.50,
Jcr4S09321.20, Jcr4S01342.20, Jcr4S20110.10, Jcr4S05054.10, Jcr4S02551.20, Jcr4S14209.10, Jcr4S00125.120, Jcr4S02915.60, Jcr4S00464.70, Jcr4U32285.10, Jcr4S08578.20, Jcr4S01567.100, Jcr4S08807.10, Jcr4S08460.20, Jcr4S07401.10, Jcr4S00866.70, Jcr4S03961.10, Jcr4S04023.30, Jcr4S04946.30, Jcr4S23308.10, Jcr4S26233.10, Jcr4S06690.10, Jcr4S01386.30, Jcr4S01514.40, Jcr4S19699.10,
Jcr4S09137.10, Jcr4S02777.90, Jcr4S02362.50, Jcr4U33539.10, Jcr4S00616.60, Jcr4S01534.10, Jcr4S00036.40, Jcr4S04162.20, Jcr4S03053.30, Jcr4S00300.20, Jcr4S05131.30, Jcr4S12547.20, Jcr4S11542.20, Jcr4S06031.10, Jcr4S03878.20, Jcr4S08384.10, Jcr4S02091.10, Jcr4S01503.50, Jcr4S04329.20, Jcr4S09228.20, Jcr4S01341.40, Jcr4S00706.20, Jcr4S01928.10, Jcr4S00568.30, Jcr4S00260.60,
Jcr4S01171.20, Jcr4S06059.30, Jcr4S05854.10, Jcr4S01772.10, Jcr4S20739.10, Jcr4S13282.10, Jcr4S12504.10, Jcr4S00044.40, Jcr4S00405.100, Jcr4S08503.10, Jcr4S08266.40, Jcr4S00348.120, Jcr4S15886.10, Jcr4S19450.10, Jcr4S00730.50, Jcr4S08992.40, Jcr4S00110.90, Jcr4S00032.20, Jcr4S01392.50, Jcr4S00491.80, Jcr4S02010.40, Jcr4S05523.20, Jcr4S00053.310, Jcr4S19966.20, Jcr4S01752.130,
Jcr4S09705.20, Jcr4S00059.240, Jcr4S14238.10, Jcr4S07006.10, Jcr4S20132.20, Jcr4S02991.20, Jcr4U31037.10, Jcr4S00758.60, Jcr4S04264.30, Jcr4U29560.10, Jcr4U31576.10, Jcr4S00006.40, Jcr4S00040.50, Jcr4S02321.50, Jcr4S13213.30, Jcr4S00669.50, Jcr4S02955.20, Jcr4S03215.20, Jcr4S00862.60, Jcr4S01635.10, Jcr4S11455.10, Jcr4S00808.10, Jcr4S10762.10, Jcr4S00512.50, Jcr4S17695.10,
Jcr4S00340.110, Jcr4S02588.40, Jcr4S01079.10, Jcr4S11835.10, Jcr4S11296.20, Jcr4S18039.10, Jcr4S10516.10, Jcr4S23601.10, Jcr4S01023.20, Jcr4S02020.30, Jcr4S02313.30, Jcr4S00586.40, Jcr4S09181.30, Jcr4S03614.20, Jcr4S03190.20, Jcr4S03272.20, Jcr4S09520.10, Jcr4S00842.20, Jcr4U29403.10, Jcr4U31102.20, Jcr4S09766.30, Jcr4S25534.10, Jcr4S07691.20, Jcr4S26860.40, Jcr4U29550.10,
Jcr4S12931.10, Jcr4S15941.10, Jcr4U32442.10, Jcr4S05485.40, Jcr4S12792.10, Jcr4S01404.30, Jcr4S00406.20, Jcr4S00131.190, Jcr4S08619.10, Jcr4S01054.40, Jcr4S08829.10, Jcr4S00066.170, Jcr4S26250.10, Jcr4U29934.20, Jcr4U33865.10, Jcr4S01946.10, Jcr4S10139.20, Jcr4S04094.20, Jcr4S04146.10, Jcr4S26871.10, Jcr4S13348.20, Jcr4S01269.30, Jcr4S07209.30, Jcr4S01505.50, Jcr4S04987.10,
Jcr4S08318.10, Jcr4S21365.10, Jcr4S11354.30, Jcr4S00367.50, Jcr4S10075.20, Jcr4S15253.10, Jcr4S02787.30, Jcr4S01732.70, Jcr4S01922.30, Jcr4S03289.30, Jcr4S14245.10, Jcr4S00345.10, Jcr4S10975.20, Jcr4S00008.270, Jcr4S26536.30, Jcr4U30797.10, Jcr4U36782.10, Jcr4S02581.20, Jcr4S04437.30, Jcr4S09284.20, Jcr4S00514.150, Jcr4S04006.20, Jcr4S13030.10, Jcr4S01233.40, Jcr4S00311.20,
Jcr4S00542.20, Jcr4U37349.10, Jcr4S00285.10, Jcr4S00150.100, Jcr4S00542.120, Jcr4S01104.70, Jcr4S13199.10, Jcr4S18303.10, Jcr4S00472.100, Jcr4S08690.10, Jcr4S03418.20, Jcr4S02541.20, Jcr4S06936.20, Jcr4S00712.130, Jcr4S10764.30, Jcr4U31691.10, Jcr4S01467.40, Jcr4S09346.20, Jcr4S01002.20, Jcr4S01996.30, Jcr4S18476.10, Jcr4S16552.10, Jcr4S00071.40, Jcr4S10963.40, Jcr4S06229.10,
Jcr4S06736.10, Jcr4S00622.70, Jcr4S15879.10, Jcr4S12629.10, Jcr4S02604.50, Jcr4S02632.30, Jcr4S07174.30, Jcr4S00602.60, Jcr4S11516.30, Jcr4S27010.10, Jcr4S08659.10, Jcr4S00206.10, Jcr4S16439.10, Jcr4S07022.20, Jcr4U31184.20, Jcr4S06161.30, Jcr4S00155.60, Jcr4S06025.30, Jcr4S00646.110, Jcr4S24620.10, Jcr4U32704.10, Jcr4S00027.80, Jcr4S00991.40, Jcr4S03094.30, Jcr4U34681.10,
Jcr4S23398.10, Jcr4S07975.30, Jcr4S07682.50, Jcr4S01195.20, Jcr4S05206.20, Jcr4S16636.20, Jcr4S16914.10, Jcr4S16923.30, Jcr4S11418.10, Jcr4U34229.10, Jcr4S00578.90, Jcr4S03748.50, Jcr4S12063.10, Jcr4S01601.20, Jcr4S02851.40, Jcr4S05983.20, Jcr4S16781.10, Jcr4S03892.30, Jcr4S00528.40, Jcr4S15707.20, Jcr4S04301.20, Jcr4S03524.30, Jcr4S28525.10, Jcr4S00378.90, Jcr4S14611.10,
Jcr4S07809.20, Jcr4S26427.10, Jcr4S01392.20, Jcr4U30979.10, Jcr4S24900.10, Jcr4S00043.40, Jcr4S02719.30, Jcr4S01833.40, Jcr4S00117.170, Jcr4S07711.10, Jcr4S00456.10, Jcr4S02551.50, Jcr4S06921.10, Jcr4S04389.60, Jcr4S01341.50, Jcr4S10139.30, Jcr4S10505.10, Jcr4S27537.10, Jcr4S09441.10, Jcr4S13337.20, Jcr4S01394.20, Jcr4S02162.20, Jcr4S10973.10, Jcr4S05092.30, Jcr4S18792.20,
Jcr4S15744.10, Jcr4S06390.20, Jcr4S18807.10, Jcr4S08849.10, Jcr4S17530.20, Jcr4S15184.10, Jcr4S04036.10, Jcr4S02315.10, Jcr4S00160.90, Jcr4S11325.30, Jcr4S03148.30, Jcr4S01901.60, Jcr4S00455.60, Jcr4S27049.10, Jcr4S02942.40, Jcr4S12332.10, Jcr4S12097.10, Jcr4S02647.10, Jcr4S20236.10, Jcr4S00502.80, Jcr4S06785.50, Jcr4S11361.10, Jcr4S04941.30, Jcr4S08176.40, Jcr4S14443.10,
Jcr4S07307.30, Jcr4S10209.10, Jcr4S02676.20, Jcr4S06569.10, Jcr4S01039.40, Jcr4U30979.20, Jcr4S12685.10, Jcr4S00193.70, Jcr4U35012.10, Jcr4S02100.60, Jcr4S00285.20, Jcr4S14329.20, Jcr4S11757.10, Jcr4S00158.60, Jcr4S00703.40, Jcr4S00127.40, Jcr4S12983.20, Jcr4S05966.10, Jcr4S07330.20, Jcr4S01169.50, Jcr4S20926.20, Jcr4S01855.30, Jcr4U30553.10, Jcr4S01168.10, Jcr4S00570.90,
Jcr4S20737.50, Jcr4S01301.80, Jcr4S18234.10, Jcr4S14200.30, Jcr4S10775.10, Jcr4S23198.20, Jcr4S00057.140, Jcr4S04830.20, Jcr4S05691.80, Jcr4S00320.160, Jcr4S26754.10, Jcr4S15246.10, Jcr4S06271.70, Jcr4S02490.40, Jcr4S00134.20, Jcr4S00216.90, Jcr4S00198.50, Jcr4S02458.30, Jcr4S07330.30, Jcr4S08642.20, Jcr4S07213.10, Jcr4S08637.30, Jcr4U38630.10, Jcr4S01968.30, Jcr4S00919.30,
Jcr4S08547.10, Jcr4S00117.20, Jcr4S00004.300, Jcr4S02718.10, Jcr4S10198.20, Jcr4S00745.90, Jcr4S03433.20, Jcr4S06076.30, Jcr4S12894.30, Jcr4S01431.40, Jcr4S01637.60, Jcr4S01674.10, Jcr4U30526.10, Jcr4S02460.20, Jcr4S16115.20, Jcr4S04530.20, Jcr4S00083.60, Jcr4S05972.10, Jcr4S00575.40, Jcr4U34739.10, Jcr4S09298.10, Jcr4S02039.20, Jcr4S02902.50, Jcr4S01478.90, Jcr4S00177.120,
Jcr4S05860.10, Jcr4S03195.40, Jcr4S10071.10, Jcr4S02322.10, Jcr4S00804.60, Jcr4S13303.30, Jcr4S14622.10, Jcr4S13155.10, Jcr4S02065.60, Jcr4S20228.10, Jcr4S03959.50, Jcr4S03798.20, Jcr4S09391.10, Jcr4S04722.20, Jcr4S03515.10, Jcr4S05069.20, Jcr4S28465.10, Jcr4S17262.20, Jcr4S09848.10, Jcr4S06566.10, Jcr4S02464.50, Jcr4S16330.10, Jcr4S04477.10, Jcr4S04817.10, Jcr4S09208.20,
Jcr4S00016.30, Jcr4S05485.30, Jcr4S06526.30, Jcr4S00806.20, Jcr4S04098.20, Jcr4S15453.10, Jcr4S01436.10, Jcr4S00006.130, Jcr4S00312.140, Jcr4S13133.10, Jcr4S07542.10, Jcr4S00468.80, Jcr4S26048.20, Jcr4S16667.20, Jcr4S00132.70, Jcr4U38869.10, Jcr4S14162.10, Jcr4S05196.10, Jcr4S05114.30, Jcr4U30966.10, Jcr4U39146.10, Jcr4U32478.10, Jcr4S03629.40, Jcr4S17587.10, Jcr4S25078.10,
Jcr4S00087.150, Jcr4S02898.60, Jcr4S00913.50, Jcr4S00169.80, Jcr4S04077.30, Jcr4S03729.20, Jcr4S11624.20, Jcr4S02532.40, Jcr4S15863.10, Jcr4S10503.10, Jcr4S08588.20, Jcr4S11036.20, Jcr4S05722.20, Jcr4S03691.30, Jcr4S02048.10, Jcr4S13814.10, Jcr4S03190.40, Jcr4S06592.40, Jcr4S00066.120, Jcr4S00168.30, Jcr4S03137.40, Jcr4S00141.180, Jcr4S06475.10, Jcr4S00252.70, Jcr4S08625.10,
Jcr4S15547.10, Jcr4S01706.10, Jcr4S02546.20, Jcr4S01190.10, Jcr4S14004.10, Jcr4S06901.10, Jcr4S00050.130, Jcr4S08336.20, Jcr4S08083.10, Jcr4S00255.20, Jcr4S07264.20, Jcr4U29912.30, Jcr4S02657.20, Jcr4S01316.30, Jcr4S06252.20, Jcr4S07194.20, Jcr4S21387.20, Jcr4S04178.40, Jcr4S21098.10, Jcr4S03809.10, Jcr4S01618.20, Jcr4S01863.50, Jcr4S03966.20, Jcr4S27058.10, Jcr4U28965.20,
Jcr4S01497.60, Jcr4S16122.10, Jcr4S07195.10, Jcr4S03153.40, Jcr4S07844.10, Jcr4S03141.10, Jcr4S03571.20, Jcr4S01908.10, Jcr4S01281.40, Jcr4S00017.50, Jcr4S01679.20, Jcr4S04063.10, Jcr4S08238.10, Jcr4S24290.20, Jcr4S06453.30, Jcr4S28449.20, Jcr4S04220.10, Jcr4S23220.10, Jcr4S16453.10, Jcr4S00547.10, Jcr4S00916.90, Jcr4S15270.10, Jcr4S20399.20, Jcr4S02848.30, Jcr4S03697.10,
Jcr4S03945.10, Jcr4S21376.10, Jcr4S02685.30, Jcr4S02317.10, Jcr4S01503.80, Jcr4S00180.30, Jcr4S06999.40, Jcr4S00002.180, Jcr4S11500.10, Jcr4S19260.10, Jcr4S12506.10, Jcr4U35811.10, Jcr4S05714.10, Jcr4S01367.20, Jcr4S10696.30, Jcr4S00158.70, Jcr4S04641.30, Jcr4S03553.10, Jcr4S27281.10, Jcr4S00432.100, Jcr4S18804.40, Jcr4S00890.30, Jcr4S08173.10, Jcr4S01168.70, Jcr4S00098.130,
Jcr4S09515.10, Jcr4S00008.440, Jcr4S01183.100, Jcr4S16731.20, Jcr4S01797.20, Jcr4S06525.40, Jcr4S00013.10, Jcr4S25900.10, Jcr4S00387.210, Jcr4S00467.120, Jcr4S05536.10, Jcr4S19569.10, Jcr4S12301.10, Jcr4S00152.70, Jcr4S06436.20, Jcr4S02985.50, Jcr4S01409.20, Jcr4S09271.20, Jcr4S14469.10, Jcr4S05684.30, Jcr4S01991.10, Jcr4S11595.10, Jcr4S04139.110, Jcr4S00924.120, Jcr4S05620.10,
Jcr4S03143.20, Jcr4S08284.40, Jcr4S17138.30, Jcr4S02545.10, Jcr4S14805.10, Jcr4S13051.20, Jcr4S02977.10, Jcr4S03860.10, Jcr4S04680.20, Jcr4S01980.20, Jcr4S00464.20, Jcr4S12537.20, Jcr4S00857.30, Jcr4S01054.20, Jcr4S07163.20, Jcr4S15901.20, Jcr4S13191.10, Jcr4S21299.10, Jcr4S04894.30, Jcr4S00219.30, Jcr4S20433.10, Jcr4S00232.80, Jcr4S05131.10, Jcr4S02886.10, Jcr4S00270.20,
Jcr4S10096.10, Jcr4S00456.80, Jcr4S00138.90, Jcr4S00112.180, Jcr4U31911.10, Jcr4S02218.20, Jcr4S00157.80, Jcr4S15415.10, Jcr4S02090.30, Jcr4S08552.20, Jcr4S17899.10, Jcr4S03023.20, Jcr4S05408.20, Jcr4S19966.10, Jcr4S26424.10, Jcr4S09872.30, Jcr4S13578.40, Jcr4S02673.10, Jcr4S00152.20, Jcr4S06028.20, Jcr4S22492.20, Jcr4S00094.90, Jcr4S07331.50, Jcr4S01985.70, Jcr4S00057.80,
Jcr4S00432.50, Jcr4S00059.70, Jcr4S21289.20, Jcr4S01017.50, Jcr4S05437.10, Jcr4S27915.10, Jcr4S00295.110, Jcr4S02767.20, Jcr4S02015.10, Jcr4S27702.10, Jcr4S01101.30, Jcr4S00250.40, Jcr4S03325.60, Jcr4S03573.10, Jcr4S08471.20, Jcr4S00037.60, Jcr4S00035.20, Jcr4S08430.20, Jcr4S01554.40, Jcr4S18483.10, Jcr4S00804.30, Jcr4S26723.10, Jcr4S12982.30, Jcr4S18115.10, Jcr4S17721.10,
Jcr4S16026.30, Jcr4S00136.20, Jcr4S00154.10, Jcr4S28298.20, Jcr4S00621.40, Jcr4S00259.120, Jcr4S00049.120, Jcr4S00249.40, Jcr4S00016.20, Jcr4S04461.30, Jcr4S10330.20, Jcr4S00210.50, Jcr4S15342.10, Jcr4S18601.10, Jcr4U39013.10, Jcr4S16974.20, Jcr4S12284.50, Jcr4S01650.90, Jcr4S01747.70, Jcr4S06879.50, Jcr4S01477.60, Jcr4S05716.10, Jcr4S20773.10, Jcr4S05057.10, Jcr4S03638.20,
Jcr4S18635.10, Jcr4S03175.20, Jcr4S00702.40, Jcr4S21521.10, Jcr4S11654.10, Jcr4S02540.40, Jcr4S14735.10, Jcr4S25295.10, Jcr4S00153.40, Jcr4S13212.10, Jcr4S21782.10, Jcr4S26043.10, Jcr4S02829.30, Jcr4S00128.120, Jcr4S26335.10, Jcr4S05595.30, Jcr4S21294.30, Jcr4S01624.50, Jcr4S00589.30, Jcr4S01989.40, Jcr4S03565.10, Jcr4S01028.50, Jcr4S16491.20, Jcr4S12125.30, Jcr4S11697.10,
Jcr4S08961.10, Jcr4S11533.40, Jcr4S13683.10, Jcr4S17925.10, Jcr4S23193.10, Jcr4U31000.10, Jcr4S00424.70, Jcr4S21425.20, Jcr4S16191.30, Jcr4S18546.10, Jcr4S20380.30, Jcr4S05024.30, Jcr4S12380.10, Jcr4S01514.50, Jcr4U32067.10, Jcr4S04488.10, Jcr4S12208.30, Jcr4S13372.10, Jcr4S00162.40, Jcr4S01051.60, Jcr4S21558.10, Jcr4S25763.10, Jcr4S03790.10, Jcr4S00736.30, Jcr4S00686.90,
Jcr4S16522.10, Jcr4S12088.10, Jcr4S00396.40, Jcr4S18012.10, Jcr4S10445.10, Jcr4S03150.20, Jcr4S16801.10, Jcr4S01076.40, Jcr4S27837.10, Jcr4S00692.10, Jcr4S17024.10, Jcr4S07720.20, Jcr4S20696.10, Jcr4S14267.10, Jcr4S00569.20, Jcr4S04251.10, Jcr4S09270.10, Jcr4S05720.20, Jcr4S10928.70, Jcr4S00771.10, Jcr4S11289.10, Jcr4S08536.30, Jcr4S12549.20, Jcr4S01181.50, Jcr4S12040.10,
Jcr4S06295.30, Jcr4S01881.10, Jcr4S05092.20, Jcr4S07321.20, Jcr4S00673.40, Jcr4S02196.90, Jcr4S26468.10, Jcr4S05973.30, Jcr4S05806.10, Jcr4S10707.10, Jcr4S10383.10, Jcr4S02357.80, Jcr4S00788.30, Jcr4S01363.30, Jcr4S03638.50, Jcr4S14570.10, Jcr4S19939.20, Jcr4S02319.30, Jcr4S00514.60, Jcr4S11088.10, Jcr4S14503.10, Jcr4S00654.40, Jcr4U31135.10, Jcr4S25012.20, Jcr4S06930.40,
Jcr4S04401.10, Jcr4S00975.10, Jcr4S12867.10, Jcr4S03514.10, Jcr4S21356.10, Jcr4U30503.10, Jcr4S09206.10, Jcr4S07915.30, Jcr4S02681.10, Jcr4S07308.30, Jcr4S06207.10, Jcr4S00063.70, Jcr4S01438.10, Jcr4S03458.20, Jcr4S10284.10, Jcr4S16999.10, Jcr4S06152.20, Jcr4S04276.20, Jcr4S00828.100, Jcr4S10442.10, Jcr4U32593.10, Jcr4S16882.20, Jcr4S07858.10, Jcr4S03822.10, Jcr4S13900.10,
Jcr4S00409.140, Jcr4S17953.10, Jcr4S01028.40, Jcr4S21093.10, Jcr4S00003.330, Jcr4S13627.10, Jcr4S17005.20, Jcr4S03411.30, Jcr4S00191.120, Jcr4S00131.60, Jcr4S28579.10, Jcr4S02872.90, Jcr4S10723.10, Jcr4S14597.10, Jcr4S12978.40, Jcr4S01740.30, Jcr4S00123.30, Jcr4S01448.40, Jcr4S27266.10, Jcr4S02651.10, Jcr4U29517.10, Jcr4S00858.70, Jcr4S17589.10, Jcr4S01722.10, Jcr4S01932.40,
Jcr4U30913.10, Jcr4U35339.10, Jcr4S00539.80, Jcr4S05022.10, Jcr4S00043.140, Jcr4U30630.10, Jcr4S00910.60, Jcr4S14688.10, Jcr4S26214.20, Jcr4S01936.50, Jcr4S04301.30, Jcr4S01914.30, Jcr4S25398.10, Jcr4S00707.80, Jcr4S00110.100, Jcr4S01167.30, Jcr4S13401.10, Jcr4S02878.10, Jcr4S06286.20, Jcr4S02242.20, Jcr4U35115.10, Jcr4S00254.40, Jcr4S20049.20, Jcr4S05954.20, Jcr4S00306.90,
Jcr4S01004.20, Jcr4S01905.60, Jcr4S00126.190, Jcr4S18000.10, Jcr4S15149.10, Jcr4S02801.20, Jcr4S04217.10, Jcr4S15311.20, Jcr4S00979.20, Jcr4S01317.60, Jcr4S00653.50, Jcr4S07975.40, Jcr4S01391.80, Jcr4S00202.70, Jcr4S11378.10, Jcr4S03528.40, Jcr4S02887.10, Jcr4S02270.40, Jcr4S06534.10, Jcr4S01398.20, Jcr4S11657.10, Jcr4S01869.70, Jcr4S22309.10, Jcr4S06166.40, Jcr4S00159.80,
Jcr4S04178.10, Jcr4S15800.20, Jcr4S16378.10, Jcr4S04655.10, Jcr4S25853.20, Jcr4S11433.10, Jcr4S00061.180, Jcr4S00013.120, Jcr4S05254.10, Jcr4S02057.30, Jcr4S01497.10, Jcr4U32184.10, Jcr4S09456.10, Jcr4S01455.10, Jcr4S02560.20, Jcr4S02147.40, Jcr4U30581.10, Jcr4S02265.50, Jcr4S17173.30, Jcr4S06292.20, Jcr4S00794.20, Jcr4S02020.50, Jcr4U33634.10, Jcr4S08676.10, Jcr4S02280.10,
Jcr4S01208.20, Jcr4S00445.30, Jcr4S07358.10, Jcr4S00574.70, Jcr4S03135.40, Jcr4S09802.20, Jcr4S01037.50, Jcr4S00344.60, Jcr4S00356.90, Jcr4S03883.30, Jcr4S12426.10, Jcr4S00233.140, Jcr4S03140.50, Jcr4S02527.10, Jcr4S05405.60, Jcr4S00312.100, Jcr4S05550.20, Jcr4S05167.20, Jcr4S11468.10, Jcr4S07166.40, Jcr4S02124.10, Jcr4S00592.20, Jcr4S05853.10, Jcr4S05689.20, Jcr4S00733.60,
Jcr4S02587.10, Jcr4S10897.20, Jcr4S17540.10, Jcr4S05727.50, Jcr4S01965.20, Jcr4S00297.110, Jcr4S03493.40, Jcr4S17026.10, Jcr4S14131.10, Jcr4S12971.10, Jcr4S16167.10, Jcr4S11432.20, Jcr4S28229.10, Jcr4S03971.40, Jcr4S01595.10, Jcr4S10564.10, Jcr4U38187.10, Jcr4S26610.10, Jcr4S20635.20, Jcr4U36292.10, Jcr4S25824.20, Jcr4S00209.20, Jcr4S00213.130, Jcr4S09502.20, Jcr4S05799.20,
Jcr4S27982.10, Jcr4S00424.20, Jcr4S00220.10, Jcr4S28482.10, Jcr4S06887.10, Jcr4S16826.10, Jcr4S27353.10, Jcr4S04149.50, Jcr4S16826.20, Jcr4S25638.10, Jcr4U30921.20, Jcr4S26975.10, Jcr4S08563.10, Jcr4S05502.10, Jcr4S09302.20, Jcr4S21318.10, Jcr4S09602.10, Jcr4S04948.20, Jcr4S00637.50, Jcr4S03470.30, Jcr4S03882.60, Jcr4S04166.40, Jcr4S28258.20, Jcr4S00780.40, Jcr4S05761.50,
Jcr4S00460.30, Jcr4S16302.20, Jcr4S23007.10, Jcr4S06095.10, Jcr4S28248.10, Jcr4S03691.10, Jcr4S19264.20, Jcr4S07381.10, Jcr4S26580.20, Jcr4S01621.90, Jcr4S13295.10, Jcr4U33769.10, Jcr4S22036.10, Jcr4S05785.30, Jcr4S02043.10, Jcr4S00106.140, Jcr4S07734.10, Jcr4S13820.10, Jcr4S07112.10, Jcr4S05692.10, Jcr4S00052.200, Jcr4S07478.20, Jcr4S03223.10, Jcr4S04691.10, Jcr4S09247.20,
Jcr4S04027.80, Jcr4S12199.10, Jcr4S00073.90, Jcr4U37815.10, Jcr4S21580.20, Jcr4S18761.30, Jcr4S02655.10, Jcr4S00253.160, Jcr4U29007.10, Jcr4S14669.10, Jcr4S24595.10, Jcr4S07130.30, Jcr4U37792.20, Jcr4S10794.20, Jcr4S20952.10, Jcr4S07826.10, Jcr4S09558.20, Jcr4S02838.60, Jcr4S19375.10, Jcr4S03659.70, Jcr4S02253.60, Jcr4S06785.60, Jcr4S11643.10, Jcr4U30830.10, Jcr4S02737.10,
Jcr4S20006.10, Jcr4S03006.10, Jcr4S02125.10, Jcr4S27086.10, Jcr4S14333.10, Jcr4S00027.190, Jcr4U29794.10, Jcr4S00483.70, Jcr4S00290.20, Jcr4S06968.30, Jcr4S01630.10, Jcr4S26200.10, Jcr4S12936.20, Jcr4S02582.40, Jcr4S04053.20, Jcr4S00244.60, Jcr4S15051.20, Jcr4S00216.20, Jcr4S03342.60, Jcr4S03632.20, Jcr4S00472.90, Jcr4S07964.10, Jcr4S13125.10, Jcr4S00572.80, Jcr4S16192.30,
Jcr4S02348.50, Jcr4S07369.10, Jcr4S01782.70, Jcr4S03164.30, Jcr4S03124.50, Jcr4S01552.60, Jcr4S00584.70, Jcr4S03959.10, Jcr4S01724.40, Jcr4S03430.20, Jcr4S04655.30, Jcr4S00818.60, Jcr4S00779.20, Jcr4S00693.40, Jcr4S21565.20, Jcr4S02245.50, Jcr4S00277.50, Jcr4S02550.40, Jcr4S00529.20, Jcr4S16697.10, Jcr4S21432.10, Jcr4S26356.10, Jcr4S14164.10, Jcr4S03520.50, Jcr4S00923.10,
Jcr4S06529.10, Jcr4U32292.10, Jcr4S02713.60, Jcr4S00257.50, Jcr4U38568.10, Jcr4S03420.20, Jcr4S08426.30, Jcr4S19928.10, Jcr4S05130.20, Jcr4S25988.30, Jcr4S00243.60, Jcr4S06125.30, Jcr4S03114.20, Jcr4S01716.40, Jcr4S00114.150, Jcr4S09007.20, Jcr4S01752.100, Jcr4S04415.30, Jcr4S10984.10, Jcr4S00036.290, Jcr4S00077.160, Jcr4U31523.10, Jcr4S00226.60, Jcr4S04607.10, Jcr4U29443.20,
Jcr4S21951.10, Jcr4S20721.10, Jcr4S09249.10, Jcr4S02145.10, Jcr4S27393.10, Jcr4S00582.30, Jcr4S05081.20, Jcr4S00752.160, Jcr4S00128.100, Jcr4S08160.10, Jcr4S27124.10, Jcr4S28435.10, Jcr4S10144.10, Jcr4S00584.110, Jcr4U28989.20, Jcr4S04232.20, Jcr4S13084.10, Jcr4S18531.20, Jcr4S05662.40, Jcr4S00904.60, Jcr4S06578.20, Jcr4U35477.10, Jcr4S05906.20, Jcr4S05486.10, Jcr4S06520.10,
Jcr4S00269.180, Jcr4S16023.20, Jcr4S03872.50, Jcr4S15682.10, Jcr4S00924.80, Jcr4S01233.30, Jcr4S00238.150, Jcr4S01866.70, Jcr4S03126.30, Jcr4S08370.10, Jcr4S18955.10, Jcr4S04016.10, Jcr4S00708.10, Jcr4S00488.40, Jcr4S01778.50, Jcr4S03857.10, Jcr4U36629.10, Jcr4S08056.10, Jcr4S00828.130, Jcr4S02287.60, Jcr4S00666.20, Jcr4S25384.10, Jcr4S02720.10, Jcr4S14925.10, Jcr4S00307.50,
Jcr4S03277.20, Jcr4S02910.60, Jcr4S00665.100, Jcr4S02125.60, Jcr4S00478.70, Jcr4S00345.90, Jcr4S01983.10, Jcr4S00497.110, Jcr4S20422.10, Jcr4S24968.10, Jcr4S00160.110, Jcr4S00223.50, Jcr4S00716.50, Jcr4S23364.10, Jcr4S16515.40, Jcr4S00218.140, Jcr4S04149.10, Jcr4S00218.90, Jcr4S08544.10, Jcr4S21140.10, Jcr4S03306.40, Jcr4S02307.10, Jcr4S03879.10, Jcr4S21572.30, Jcr4S00125.80,
Jcr4S00577.40, Jcr4S00424.40, Jcr4S05258.30, Jcr4S00378.30, Jcr4S26102.10, Jcr4S19690.10, Jcr4S00132.180, Jcr4S10179.10, Jcr4S00151.100, Jcr4S07241.20, Jcr4U31011.40, Jcr4S00539.70, Jcr4S04692.10, Jcr4S11965.10, Jcr4S02824.20, Jcr4U30541.10, Jcr4S21191.10, Jcr4S01020.50, Jcr4S23269.10, Jcr4S08442.10, Jcr4S05009.10, Jcr4S00895.50, Jcr4S01064.20, Jcr4S08110.40, Jcr4S20660.20,
Jcr4S01503.70, Jcr4S20960.20, Jcr4S03474.10, Jcr4S02244.10, Jcr4S04354.60, Jcr4S10152.10, Jcr4S19467.10, Jcr4S02913.10, Jcr4S05957.20, Jcr4S00587.140, Jcr4S18604.10, Jcr4S05680.30, Jcr4S00715.60, Jcr4S01552.100, Jcr4S01133.20, Jcr4S06219.30, Jcr4S05954.10, Jcr4S00224.40, Jcr4S01519.50, Jcr4S21129.10, Jcr4S00120.50, Jcr4S03584.40, Jcr4S08631.10, Jcr4S00001.70, Jcr4S00820.30,
Jcr4S15735.10, Jcr4S15176.20, Jcr4S00151.120, Jcr4S01788.20, Jcr4S01819.10, Jcr4S04748.30, Jcr4U29443.30, Jcr4S27722.10, Jcr4S01542.40, Jcr4S13751.20, Jcr4S14977.10, Jcr4S00245.10, Jcr4S00502.30, Jcr4S00345.140, Jcr4S00585.40, Jcr4S00856.60, Jcr4U30980.20, Jcr4S06968.40, Jcr4S03042.10, Jcr4S26223.10, Jcr4S03924.10, Jcr4S00820.20, Jcr4S00047.60, Jcr4S00736.40, Jcr4S07968.30,
Jcr4S03251.10, Jcr4S00160.20, Jcr4S11603.10, Jcr4S11520.10, Jcr4U39051.10, Jcr4S16921.20, Jcr4S06170.10, Jcr4S11545.30, Jcr4S11656.20, Jcr4S06298.10, Jcr4U31614.10, Jcr4S02736.10, Jcr4S01573.40, Jcr4S07309.10, Jcr4S11091.10, Jcr4S04046.30, Jcr4S02315.30, Jcr4S09715.30, Jcr4S00542.70, Jcr4S03278.10, Jcr4S06016.10, Jcr4S02169.30, Jcr4S06369.20, Jcr4S27739.10, Jcr4S23187.10,
Jcr4S08135.20, Jcr4S15863.30, Jcr4S01551.20, Jcr4S17909.10, Jcr4S00300.140, Jcr4S15193.10, Jcr4S22763.10, Jcr4S09713.20, Jcr4S01179.70, Jcr4S00704.30, Jcr4S04316.30, Jcr4S00101.100, Jcr4S16785.20, Jcr4S00153.70, Jcr4S05937.40, Jcr4S10568.10, Jcr4S04281.70, Jcr4S00066.250, Jcr4S00027.110, Jcr4S14811.10, Jcr4S17593.10, Jcr4S04448.10, Jcr4S28541.10, Jcr4S00758.50, Jcr4S12343.10,
Jcr4S14196.30, Jcr4S01398.80, Jcr4S01840.20, Jcr4S15371.10, Jcr4U29510.10, Jcr4S02168.10, Jcr4S24403.10, Jcr4S04628.20, Jcr4S13571.10, Jcr4S01666.120, Jcr4S00084.120, Jcr4S20117.20, Jcr4S02130.30, Jcr4S08271.30, Jcr4S00074.90, Jcr4S25735.10, Jcr4S00988.90, Jcr4S04797.40, Jcr4S02734.10, Jcr4S00508.20, Jcr4S01574.60, Jcr4S03753.10, Jcr4S14476.10, Jcr4S05242.10, Jcr4S06379.20,
Jcr4S06675.20, Jcr4S22775.10, Jcr4S03698.20, Jcr4S07282.50, Jcr4S02145.30, Jcr4S12266.10, Jcr4U39082.10, Jcr4S18111.10, Jcr4S24168.10, Jcr4S03821.10, Jcr4S26909.10, Jcr4S08315.30, Jcr4S00156.100, Jcr4S00529.40, Jcr4S13305.10, Jcr4S11872.10, Jcr4S01416.20, Jcr4S08385.10, Jcr4U31062.20, Jcr4S03180.20, Jcr4S00967.70, Jcr4S02287.20, Jcr4S03350.20, Jcr4S01890.30, Jcr4S06633.30,
Jcr4S01419.10, Jcr4S01704.20, Jcr4S00031.240, Jcr4S04436.10, Jcr4S01597.30, Jcr4S07709.10, Jcr4S12477.10, Jcr4S00004.60, Jcr4S00387.120, Jcr4S00101.60, Jcr4S04651.20, Jcr4S00679.100, Jcr4S02143.50, Jcr4S09177.10, Jcr4S00734.10, Jcr4S02210.10, Jcr4S05351.20, Jcr4S25941.20, Jcr4S00891.80, Jcr4S05464.20, Jcr4S06728.10, Jcr4S01770.10, Jcr4S01425.10, Jcr4S00025.260, Jcr4S04501.20,
Jcr4S00390.10, Jcr4S02302.30, Jcr4S04110.20, Jcr4S01136.60, Jcr4S01568.50, Jcr4S05024.40, Jcr4U29762.10, Jcr4S00189.40, Jcr4S11677.10, Jcr4S01166.70, Jcr4S28321.20, Jcr4S09296.10, Jcr4S27978.10, Jcr4S05545.10, Jcr4S00329.80, Jcr4S04426.30, Jcr4S07494.60, Jcr4S16623.10, Jcr4S07023.30, Jcr4S11533.30, Jcr4S00353.50, Jcr4S06400.10, Jcr4S25193.20, Jcr4S02639.20, Jcr4S00848.20,
Jcr4S00259.130, Jcr4S07242.30, Jcr4S00022.150, Jcr4S04489.10, Jcr4U31005.20, Jcr4S06235.10, Jcr4S24498.10, Jcr4S00132.170, Jcr4S04483.30, Jcr4S04851.40, Jcr4S05421.10, Jcr4S01944.80, Jcr4S02032.40, Jcr4S19522.10, Jcr4U31529.10, Jcr4S01799.20, Jcr4S00052.190, Jcr4S05709.10, Jcr4S20682.10, Jcr4S07109.30, Jcr4S00996.10, Jcr4S07035.40, Jcr4S00679.140, Jcr4S01878.30, Jcr4S01034.20,
Jcr4S00202.160, Jcr4S04475.10, Jcr4S10140.10, Jcr4S18701.10, Jcr4S00983.60, Jcr4S01784.10, Jcr4U34728.10, Jcr4S02325.100, Jcr4S18805.10, Jcr4S09814.10, Jcr4S03535.30, Jcr4S03251.20, Jcr4S11314.20, Jcr4U38127.10, Jcr4S02802.30, Jcr4S22158.10, Jcr4S11635.10, Jcr4S05188.50, Jcr4U29038.20, Jcr4S00139.20, Jcr4U30706.10, Jcr4S10884.20, Jcr4S00066.20, Jcr4S11949.20, Jcr4U37748.10,
Jcr4S05996.10, Jcr4S03742.40, Jcr4S01529.70, Jcr4S10226.20, Jcr4S08847.10, Jcr4S05150.10, Jcr4S28332.10, Jcr4S01752.50, Jcr4S00143.10, Jcr4U30843.10, Jcr4S21142.20, Jcr4S04676.20, Jcr4U35136.10, Jcr4S10487.10, Jcr4S00660.70, Jcr4U31255.10, Jcr4S01385.30, Jcr4S03067.10, Jcr4S07347.60, Jcr4S26101.30, Jcr4S01374.60, Jcr4S07752.10, Jcr4S00034.50, Jcr4S00599.10, Jcr4S00065.70,
Jcr4S04435.30, Jcr4S17812.10, Jcr4S00134.40, Jcr4S02423.10, Jcr4S10436.30, Jcr4U35315.10, Jcr4S03419.60, Jcr4S02332.20, Jcr4S08422.20, Jcr4S03818.50, Jcr4S04730.40, Jcr4S15070.10, Jcr4S00086.50, Jcr4U34869.10, Jcr4S09751.20, Jcr4U30987.20, Jcr4S00019.60, Jcr4S07869.40, Jcr4S02471.10, Jcr4S20187.10, Jcr4S00681.60, Jcr4S00928.30, Jcr4S06192.10, Jcr4S01230.30, Jcr4S00177.190,
Jcr4S25516.10, Jcr4S11534.10, Jcr4S20672.10, Jcr4S08359.20, Jcr4S20158.30, Jcr4U36889.10, Jcr4S28341.40, Jcr4S03417.10, Jcr4S04231.20, Jcr4S23275.10, Jcr4S04160.20, Jcr4U31212.10, Jcr4S01610.20, Jcr4S05734.40, Jcr4S01252.40, Jcr4S02384.10, Jcr4U30605.10, Jcr4U29276.10, Jcr4U38938.10, Jcr4S17880.10, Jcr4S00202.190, Jcr4S01160.30, Jcr4S09821.10, Jcr4S03107.30, Jcr4S05665.50,
Jcr4U31035.10, Jcr4U33659.10, Jcr4S06750.30, Jcr4S07894.20, Jcr4S06979.10, Jcr4S25967.20, Jcr4S00415.20, Jcr4S06175.10, Jcr4S00467.10, Jcr4S00639.40, Jcr4S03885.10, Jcr4S00031.130, Jcr4S12658.10, Jcr4S01541.30, Jcr4S12602.30, Jcr4S05993.20, Jcr4S01149.20, Jcr4S03385.50, Jcr4S01502.50, Jcr4S00624.30, Jcr4S05632.10, Jcr4S19467.20, Jcr4S00937.40, Jcr4S09216.20, Jcr4S08128.10,
Jcr4S01670.30, Jcr4U35015.10, Jcr4S07069.10, Jcr4S02829.60, Jcr4S07157.60, Jcr4S00703.50, Jcr4U29015.20, Jcr4S07005.10, Jcr4U34374.10, Jcr4S03252.20, Jcr4S01733.40, Jcr4S01254.50, Jcr4S02603.30, Jcr4S02789.20, Jcr4S02411.50, Jcr4S01711.10, Jcr4S02464.70, Jcr4S07768.10, Jcr4S01150.40, Jcr4S03818.10, Jcr4S04501.10, Jcr4S07454.10, Jcr4S25315.10, Jcr4S16959.20, Jcr4S12907.10,
Jcr4S13113.40, Jcr4S03099.10, Jcr4S00102.70, Jcr4S12642.10, Jcr4S02082.20, Jcr4S00552.170, Jcr4S01121.80, Jcr4S11784.10, Jcr4S13938.10, Jcr4S02665.10, Jcr4S00629.60, Jcr4S00269.110, Jcr4U31095.20, Jcr4S00433.130, Jcr4S03124.70, Jcr4S10932.30, Jcr4S07339.30, Jcr4S06306.60, Jcr4S00596.10, Jcr4S00603.130, Jcr4S00139.160, Jcr4S00066.50, Jcr4S16291.10, Jcr4S02595.10, Jcr4S12478.10,
Jcr4U31970.10, Jcr4U33047.20, Jcr4S13093.10, Jcr4U35042.10, Jcr4S02704.10, Jcr4S05219.20, Jcr4S05504.10, Jcr4S02014.20, Jcr4S02829.50, Jcr4U36151.10, Jcr4S07702.20, Jcr4S12260.10, Jcr4S05605.10, Jcr4S08753.10, Jcr4S01538.10, Jcr4S02784.10, Jcr4S00198.30, Jcr4S01220.60, Jcr4S00098.280, Jcr4S04450.10, Jcr4S11546.30, Jcr4S04797.30, Jcr4S19698.30, Jcr4S13004.10, Jcr4S04368.40,
Jcr4S04640.10, Jcr4S15304.20, Jcr4S07084.20, Jcr4S16812.10, Jcr4S17530.10, Jcr4S00345.70, Jcr4S15127.10, Jcr4S03415.10, Jcr4S00031.210, Jcr4S06664.40, Jcr4U29432.10, Jcr4S00073.150, Jcr4S00253.130, Jcr4U33006.10, Jcr4S06192.30, Jcr4S04191.20, Jcr4S01496.20, Jcr4S19421.10, Jcr4S05358.10, Jcr4S02154.10, Jcr4S00271.50, Jcr4S09717.40, Jcr4S00247.100, Jcr4S06270.10, Jcr4S07672.30,
Jcr4S00632.30, Jcr4S01011.50, Jcr4U35651.20, Jcr4S07439.10, Jcr4S01335.10, Jcr4S08546.10, Jcr4S05314.10, Jcr4S00741.30, Jcr4S26993.20, Jcr4S02895.20, Jcr4S18431.10, Jcr4S14914.10, Jcr4S03420.40, Jcr4S01680.20, Jcr4S11425.10, Jcr4S01351.40, Jcr4S05523.30, Jcr4S14461.30, Jcr4S01962.90, Jcr4S00661.50, Jcr4S03585.60, Jcr4S10387.10, Jcr4S02883.30, Jcr4S20317.10, Jcr4S00056.100,
Jcr4S02476.30, Jcr4S02325.20, Jcr4S00232.50, Jcr4U32397.10, Jcr4S00230.30, Jcr4S00003.340, Jcr4S19537.10, Jcr4S02478.40, Jcr4S06803.10, Jcr4S11188.10, Jcr4S09610.20, Jcr4S04973.20, Jcr4S09208.40, Jcr4S00004.400, Jcr4S17456.10, Jcr4S01184.10, Jcr4S05094.10, Jcr4S09960.20, Jcr4S00898.50, Jcr4S26811.20, Jcr4U30503.20, Jcr4S00264.10, Jcr4S24760.10, Jcr4S08531.10, Jcr4S03892.40,
Jcr4S11770.10, Jcr4S00004.150, Jcr4S06137.20, Jcr4S06855.30, Jcr4S02079.20, Jcr4S00594.60, Jcr4S00247.70, Jcr4S00358.30, Jcr4S00348.20, Jcr4S00145.20, Jcr4S03209.20, Jcr4S03525.10, Jcr4S14413.10, Jcr4S13035.20, Jcr4S20902.10, Jcr4S04775.20, Jcr4S05407.40, Jcr4S01939.40, Jcr4S01199.50, Jcr4S00805.130, Jcr4S09418.20, Jcr4S04146.50, Jcr4S22003.10, Jcr4S06181.20, Jcr4S00126.200,
Jcr4S02510.20, Jcr4S01675.20, Jcr4S19741.20, Jcr4S00976.40, Jcr4S00007.310, Jcr4S00356.110, Jcr4S05916.30, Jcr4S03986.10, Jcr4S01562.50, Jcr4S05625.10, Jcr4S04166.30, Jcr4S06015.20, Jcr4S20415.10, Jcr4S08656.10, Jcr4S10611.10, Jcr4S20348.30, Jcr4S13646.10, Jcr4S04796.40, Jcr4S00497.10, Jcr4S23381.10, Jcr4S00004.250, Jcr4S00126.60, Jcr4S18314.10, Jcr4S01126.10, Jcr4S00227.40,
Jcr4S02077.40, Jcr4S01964.20, Jcr4S15060.10, Jcr4S17646.10, Jcr4S06154.50, Jcr4S01640.10, Jcr4S03920.10, Jcr4S00042.140, Jcr4S03065.20, Jcr4S01038.10, Jcr4S03601.20, Jcr4S13600.20, Jcr4S01663.10, Jcr4S05489.40, Jcr4S00570.70, Jcr4S02498.30, Jcr4S23138.20, Jcr4S00668.20, Jcr4S00080.90, Jcr4S00854.10, Jcr4S28282.20, Jcr4S00218.50, Jcr4S05915.10, Jcr4S00312.110, Jcr4S08327.40,
Jcr4S00139.10, Jcr4S27783.20, Jcr4S00314.20, Jcr4S12970.30, Jcr4S00065.220, Jcr4S00242.20, Jcr4S02989.80, Jcr4S15147.40, Jcr4S26848.30, Jcr4S00053.20, Jcr4S00603.30, Jcr4S20749.20, Jcr4S28352.20, Jcr4S01628.10, Jcr4S00005.40, Jcr4S07946.10, Jcr4S00979.10, Jcr4S03058.40, Jcr4S10712.20, Jcr4S00058.70, Jcr4S20415.20, Jcr4S05902.30, Jcr4S00025.140, Jcr4S28061.10, Jcr4S04307.40,
Jcr4S00575.90, Jcr4S16903.20, Jcr4S06258.80, Jcr4S03041.20, Jcr4S02360.60, Jcr4S03560.40, Jcr4S07177.30, Jcr4S06898.90, Jcr4S15914.10, Jcr4S21307.20, Jcr4S03474.40, Jcr4U30100.10, Jcr4S06524.60, Jcr4S00282.20, Jcr4S02465.40, Jcr4S00117.60, Jcr4U36671.10, Jcr4S03179.30, Jcr4U31198.20, Jcr4S06691.40, Jcr4S02371.20, Jcr4S00174.80, Jcr4S02738.20, Jcr4S01326.10, Jcr4S00103.110,
Jcr4S02610.20, Jcr4S03645.10, Jcr4S03360.20, Jcr4S09543.10, Jcr4S07807.20, Jcr4S11577.10, Jcr4U31579.10, Jcr4S00144.30, Jcr4S06841.30, Jcr4S03281.10, Jcr4S19945.20, Jcr4S04538.50, Jcr4S10120.10, Jcr4S01929.40, Jcr4S09840.10, Jcr4S02840.10, Jcr4S18633.10, Jcr4S06018.20, Jcr4S22903.20, Jcr4S00232.150, Jcr4S04531.40, Jcr4S00295.180, Jcr4S12990.10, Jcr4S17639.20, Jcr4U29489.20,
Jcr4S02003.30, Jcr4S00030.120, Jcr4S00344.20, Jcr4S09182.10, Jcr4S13833.10, Jcr4S06141.10, Jcr4S16770.20, Jcr4S05715.10, Jcr4S01780.40, Jcr4S01500.40, Jcr4S00703.60, Jcr4U30544.10, Jcr4S01260.50, Jcr4S02456.80, Jcr4S02009.80, Jcr4S03446.10, Jcr4S21153.10, Jcr4S00322.20, Jcr4S26095.10, Jcr4S17742.10, Jcr4S01489.20, Jcr4S20214.10, Jcr4S01593.20, Jcr4S13373.20, Jcr4S08711.20,
Jcr4S09780.10, Jcr4S02883.10, Jcr4S06633.20, Jcr4S26097.10, Jcr4S00017.220, Jcr4S05293.10, Jcr4S02762.60, Jcr4S05104.10, Jcr4S03247.40, Jcr4S03839.40, Jcr4S03483.20, Jcr4S20049.30, Jcr4U30775.10, Jcr4S02039.50, Jcr4S01023.80, Jcr4S03115.30, Jcr4S01901.50, Jcr4S06488.10, Jcr4S02392.10, Jcr4S06468.20, Jcr4U35488.10, Jcr4U31564.10, Jcr4S05455.20, Jcr4S01295.10, Jcr4S11438.30,
Jcr4S13562.10, Jcr4U32311.10, Jcr4S03161.60, Jcr4S00208.290, Jcr4S02891.20, Jcr4S13677.10, Jcr4S11738.20, Jcr4S01503.10, Jcr4S01436.50, Jcr4S05084.30, Jcr4S02245.70, Jcr4S06412.60, Jcr4S04883.40, Jcr4S02533.90, Jcr4S01270.30, Jcr4S24144.10, Jcr4U34299.10, Jcr4S18217.10, Jcr4S02777.100, Jcr4S00352.130, Jcr4S00131.140, Jcr4S13992.10, Jcr4U31912.10, Jcr4S00782.70, Jcr4S25733.10,
Jcr4S01251.90, Jcr4S26951.10, Jcr4S06653.20, Jcr4S02411.10, Jcr4S02351.50, Jcr4S00047.140, Jcr4S26984.20, Jcr4S01973.60, Jcr4S08011.10, Jcr4S00018.60, Jcr4S02330.100, Jcr4S04060.40, Jcr4S00724.20, Jcr4S03930.10, Jcr4S00266.150, Jcr4U31415.20, Jcr4U36438.10, Jcr4S06095.30, Jcr4S05035.10, Jcr4S22016.20, Jcr4S24329.10, Jcr4S08553.20, Jcr4S01150.20, Jcr4S05578.20, Jcr4S16611.10,
Jcr4S00683.20, Jcr4S07226.30, Jcr4S15311.10, Jcr4S01308.40, Jcr4S15579.20, Jcr4U32951.10, Jcr4S03870.30, Jcr4S00112.170, Jcr4S10947.10, Jcr4S15156.10, Jcr4S00934.50, Jcr4S08174.20

Regulon: Jcr4S05581.10 targets
